Organism: Mycolicibacterium cosmeticum. Proteins placed by automatic annotation (unreviewed entries).

Member: ribonucleoside-diphosphate reductase (EC 1.17.4.1). Genes: nrdE (BN977_05341, W9AY95), nrdF (BN977_05351, W9AYA2)
  a 2'-deoxyribonucleoside 5'-diphosphate + [thioredoxin]-disulfide + H2O = a ribonucleoside 5'-diphosphate + [thioredoxin]-dithiol [RHEA:23252]

Pathway: DNA replication (genetic information processing) in Mycolicibacterium cosmeticum.
